MapMan bin: Chromatin organisation > DNA methylation > ROS1-mediated DNA demethylation > ROS1-recruitment complex > methylation reader component MBD7
Species: Tarenaya hassleriana
Database: MapMan bin assignment (PLAZA 5.0)
Identifier: 12.5.3.2.1
Parent bin: Chromatin organisation > DNA methylation > ROS1-mediated DNA demethylation > ROS1-recruitment complex

Genes assigned to this bin (1):
- THA.LOC104810806
